A KEGG organism pathway
Organism: Schizophyllum commune (Eukaryotes > Fungi > Basidiomycetes > Agaricomycetes)
Genes are placed on KEGG's reference pathway by orthology. The organism may not use every step.

[Genes]
SCHCODRAFT_02604437 (SCHCO_02604437): V0/A0 complex, 116-kDa subunit of ATPase [K02154]
SCHCODRAFT_02614937 (SCHCO_02614937): ATPase, V0 complex, subunit D [K02146]
SCHCODRAFT_02607096 (SCHCO_02607096): ATPase, V1 complex, subunit H [K02144]
SCHCODRAFT_02492241 (SCHCO_02492241): V-type ATPase [K02155]
SCHCODRAFT_02614990 (SCHCO_02614990): V-type ATPase [K02155]
SCHCODRAFT_02633812 (SCHCO_02633812): uncharacterized protein [K03661]
SCHCODRAFT_02565349 (SCHCO_02565349): uncharacterized protein [K24155]
SCHCODRAFT_02186928 (SCHCO_02186928): WD40 repeat-like protein [K24738]
SCHCODRAFT_02485498 (SCHCO_02485498): peptidase S10, serine carboxypeptidase [K13289; EC 3.4.16.5]
SCHCODRAFT_02521311 (SCHCO_02521311): peptidase S10, serine carboxypeptidase [K13289; EC 3.4.16.5]
SCHCODRAFT_02483927 (SCHCO_02483927): acid protease [K01379; EC 3.4.23.5]
SCHCODRAFT_02619340 (SCHCO_02619340): acid protease [K01379; EC 3.4.23.5]
SCHCODRAFT_02619343 (SCHCO_02619343): acid protease [K01379; EC 3.4.23.5]
SCHCODRAFT_02634024 (SCHCO_02634024): acid protease [K01379; EC 3.4.23.5]
SCHCODRAFT_054219 (SCHCO_054219): acid protease [K01379; EC 3.4.23.5]
SCHCODRAFT_02499350 (SCHCO_02499350): subtilisin-like protein [K01279; EC 3.4.14.9]
SCHCODRAFT_02618632 (SCHCO_02618632): subtilisin-like protein [K01279; EC 3.4.14.9]
SCHCODRAFT_02622814 (SCHCO_02622814): subtilisin-like protein [K01279; EC 3.4.14.9]
SCHCODRAFT_02627176 (SCHCO_02627176): subtilisin-like protein [K01279; EC 3.4.14.9]
SCHCODRAFT_02627185 (SCHCO_02627185): subtilisin-like protein [K01279; EC 3.4.14.9]
SCHCODRAFT_02604713 (SCHCO_02604713): glycoside hydrolase family 29 protein [K01206; EC 3.2.1.51]
SCHCODRAFT_02695556 (SCHCO_02695556): glycoside hydrolase family 20 protein [K12373; EC 3.2.1.52]
SCHCODRAFT_066483 (SCHCO_066483): glycoside hydrolase family 20 protein [K12373; EC 3.2.1.52]
SCHCODRAFT_02613234 (SCHCO_02613234): glycoside hydrolase family 2 protein [K01192; EC 3.2.1.25]
SCHCODRAFT_02613820 (SCHCO_02613820): glycoside hydrolase family 2 protein [K01192; EC 3.2.1.25]
SCHCODRAFT_02633317 (SCHCO_02633317): glycoside hydrolase family 2 protein [K01192; EC 3.2.1.25]
SCHCODRAFT_02631585 (SCHCO_02631585): alpha/beta-hydrolase [K01052; EC 3.1.1.13]
SCHCODRAFT_02643503 (SCHCO_02643503): phosphoglycerate mutase-like protein [K14410; EC 3.1.3.2]
SCHCODRAFT_02644688 (SCHCO_02644688): uncharacterized protein [K12350; EC 3.1.4.12]
SCHCODRAFT_02635565 (SCHCO_02635565): alpha/beta-hydrolase [K01074; EC 3.1.2.22]
SCHCODRAFT_02623695 (SCHCO_02623695): multidrug efflux transporter AcrB transmembrane domain-containing protein [K12385]
SCHCODRAFT_02621823 (SCHCO_02621823): batten's disease protein Cln3 [K12389]
SCHCODRAFT_02618183 (SCHCO_02618183): clathrin heavy chain [K04646]
SCHCODRAFT_02618377 (SCHCO_02618377): Adaptor protein complex AP-1 gamma subunit [K12391]
SCHCODRAFT_02638547 (SCHCO_02638547): Adaptor protein complex beta subunit [K12392]
SCHCODRAFT_02643787 (SCHCO_02643787): clathrin adaptor, mu subunit [K12393]
SCHCODRAFT_02621943 (SCHCO_02621943): Adaptor protein complex sigma subunit [K12394]
SCHCODRAFT_02613304 (SCHCO_02613304): Adaptor protein complex AP-3 delta subunit [K12396]
SCHCODRAFT_02748657 (SCHCO_02748657): uncharacterized protein [K12397]
SCHCODRAFT_01078940 (SCHCO_01078940): clathrin adaptor, mu subunit [K12398]
SCHCODRAFT_01250647 (SCHCO_01250647): Adaptor protein complex sigma subunit [K12399]

This pathway is Lysosome - Schizophyllum commune.
KEGG pathway scm04142
Class: Cellular Processes > Transport and catabolism
